Organism: Ostreococcus lucimarinus
Source: MapMan bin assignment (Mercator4 X4, Ensembl Plants 39)

Genes assigned to this bin (1):
- OSTLU_15936 (hypothetical protein)

MapMan bin: RNA processing > RNA modification > rRNA/tRNA methylation > TRM7-TRM732/TRM734 tRNA cytidine/guanosine-methyltransferase complex > TRM732 component
Identifier: 16.7.7.8.2
Parent bin: RNA processing > RNA modification > rRNA/tRNA methylation > TRM7-TRM732/TRM734 tRNA cytidine/guanosine-methyltransferase complex
